L-isoleucine biosynthesis in Anabaena cylindrica PCC 7122

Class: Amino-acid biosynthesis. Proteins placed by automatic annotation (unreviewed entries).

Sub-pathway: 2-oxobutanoate from L-threonine
Step 1 of 1: threonine ammonia-lyase (EC 4.3.1.19). Genes: ilvA (Anacy_5263, U3GLB9)
  L-threonine = 2-oxobutanoate + NH4(+) [RHEA:22108]

Sub-pathway: 2-oxobutanoate from pyruvate
Step 1 of 3: (R)-citramalate synthase (EC 2.3.3.21). Genes: Anacy_0912 (K9ZBA9)
  pyruvate + acetyl-CoA + H2O = (3R)-citramalate + CoA + H(+) [RHEA:19045]

Sub-pathway: L-isoleucine from 2-oxobutanoate
Step 1 of 4: acetolactate synthase (EC 2.2.1.6). Genes: Anacy_1050 (K9ZBP4), Anacy_1826 (K9ZDQ7)
  2 pyruvate + H(+) = (2S)-2-acetolactate + CO2 [RHEA:25249]
Step 2 of 4: ketol-acid reductoisomerase (NADP(+)) (EC 1.1.1.86); ketol-acid reductoisomerase [NAD(P)(+)] (EC 1.1.1.383). Genes: ilvC (Anacy_2081, K9ZGR8)
  (2R)-2,3-dihydroxy-3-methylbutanoate + NADP(+) = (2S)-2-acetolactate + NADPH + H(+) [RHEA:22068]
  (2R,3R)-2,3-dihydroxy-3-methylpentanoate + NADP(+) = (S)-2-ethyl-2-hydroxy-3-oxobutanoate + NADPH + H(+) [RHEA:13493]
Step 3 of 4: dihydroxy-acid dehydratase (EC 4.2.1.9). Genes: ilvD (Anacy_5256, K9ZP62)
  (2R,3R)-2,3-dihydroxy-3-methylpentanoate = (S)-3-methyl-2-oxopentanoate + H2O [RHEA:27694]
  (2R)-2,3-dihydroxy-3-methylbutanoate = 3-methyl-2-oxobutanoate + H2O [RHEA:24809]
